Predicted complex FCGR2A-FCGR2B-FCGR2C-MTTP
Organism: Homo sapiens
Complex Portal accession: CPX-15320

Components:
1. FCGR2A (Low affinity immunoglobulin gamma Fc region receptor II-a, UniProt P12318)
2. FCGR2B (Low affinity immunoglobulin gamma Fc region receptor II-b, UniProt P31994)
3. FCGR2C (Low affinity immunoglobulin gamma Fc region receptor II-c, UniProt P31995)
4. MTTP (Microsomal triglyceride transfer protein large subunit, UniProt P55157)

hu.MAP: huMAP3_05091.1
Evidence: machine learning method evidence used in automatic assertion (ECO:0008004)